Gut microbiome atlas model msp_1841: alpha-Linolenic acid metabolism
Organism: unclassified Alistipes (metagenomic species pangenome msp_1841)
3 reactions.
The model file names no subsystems; reactions are grouped by the subsystem or pathway that their identifiers have in BiGG, VMH, KEGG or MetaCyc, so a group may be only a fragment of its pathway.

reaction | equation | compartment | EC | gene rule | PMID
rxn07679 | H2O + trans-2-Enoyl-OPC8-CoA => 3-Hydroxy-OPC8-CoA | cytosol | 4.2.1.17, 4.2.1.74 | - | -
rxn07683 | H2O + trans-2-Enoyl-OPC6-CoA => 3-Hydroxy-OPC6-CoA | cytosol | 4.2.1.17, 4.2.1.74 | - | -
rxn07687 | H2O + trans-2-Enoyl-OPC4-CoA => 3-Hydroxy-OPC4-CoA | cytosol | 4.2.1.17, 4.2.1.74 | - | -